Chromatin organisation > DNA methylation > RNA-directed DNA methylation (RdDM) pathway > regulatory protein (IDN/IDP)
Lotus japonicus, MapMan bin assignment (PLAZA 5.0)

Identifier: 12.5.1.4
Parent bin: Chromatin organisation > DNA methylation > RNA-directed DNA methylation (RdDM) pathway

Genes assigned to this bin (9):
Lj3g0006322, Lj6g0000614, Lj6g0012433, Lj6g0021483, Lj6g0001534, Lj6g0006696, Lj3g0025879, LjContig00141g0012250, Lj3g0017483
